# Histidine metabolism - Actinomyces weissii
KEGG pathway awe00340
Organism: Actinomyces weissii (Prokaryotes > Bacteria > Actinomycetota > Actinomyces)
Derived from the reference map by orthology, which does not show that the pathway is active here.
Class: Metabolism > Amino acid metabolism

[Histidine biosynthesis, PRPP => histidine (module M00026, complete in this genome)]
Step 1: 5-Phospho-alpha-D-ribose 1-diphosphate <=> 1-(5-Phospho-D-ribosyl)-ATP. 1-(5-Phospho-D-ribosyl)-ATP + Diphosphate <=> ATP + 5-Phospho-alpha-D-ribose 1-diphosphate (R01071, EC 2.4.2.17). Catalysed by ATP phosphoribosyltransferase: JG540_05215.
Step 2: 1-(5-Phospho-D-ribosyl)-ATP => Phosphoribosyl-AMP. 1-(5-Phospho-D-ribosyl)-ATP + H2O <=> Phosphoribosyl-AMP + Diphosphate (R04035, EC 3.6.1.31). Catalysed by phosphoribosyl-ATP pyrophosphohydrolase: JG540_05220.
Step 3: Phosphoribosyl-AMP => 5-(5-Phospho-D-ribosylaminoformimino)-1-(5-phosphoribosyl)-imidazole-4-carboxamide. Phosphoribosyl-AMP + H2O <=> 5-(5-Phospho-D-ribosylaminoformimino)-1-(5-phosphoribosyl)-imidazole-4-carboxamide (R04037, EC 3.5.4.19). Catalysed by phosphoribosyl-AMP cyclohydrolase: hisI (JG540_05615).
Step 4: 5-(5-Phospho-D-ribosylaminoformimino)-1-(5-phosphoribosyl)-imidazole-4-carboxamide <=> N-(5'-Phospho-D-1'-ribulosylformimino)-5-amino-1-(5''-phospho-D-ribosyl)-4-imidazolecarboxamide (R04640, EC 5.3.1.16). Catalysed by phosphoribosyl isomerase A: priA (JG540_04240).
Step 5: N-(5'-Phospho-D-1'-ribulosylformimino)-5-amino-1-(5''-phospho-D-ribosyl)-4-imidazolecarboxamide => D-erythro-1-(Imidazol-4-yl)glycerol 3-phosphate. N-(5'-Phospho-D-1'-ribulosylformimino)-5-amino-1-(5''-phospho-D-ribosyl)-4-imidazolecarboxamide + L-Glutamine <=> D-erythro-1-(Imidazol-4-yl)glycerol 3-phosphate + 1-(5'-Phosphoribosyl)-5-amino-4-imidazolecarboxamide + L-Glutamate (R04558, EC 4.3.2.10). Catalysed by imidazole glycerol-phosphate synthase subunit HisF: hisF (JG540_05630); imidazole glycerol-phosphate synthase subunit HisH: hisH (JG540_04235).
Step 6: D-erythro-1-(Imidazol-4-yl)glycerol 3-phosphate => 3-(Imidazol-4-yl)-2-oxopropyl phosphate. D-erythro-1-(Imidazol-4-yl)glycerol 3-phosphate <=> 3-(Imidazol-4-yl)-2-oxopropyl phosphate + H2O (R03457, EC 4.2.1.19). Catalysed by imidazoleglycerol-phosphate dehydratase: hisB (JG540_04215).
Step 7: 3-(Imidazol-4-yl)-2-oxopropyl phosphate <=> L-Histidinol phosphate. L-Histidinol phosphate + 2-Oxoglutarate <=> 3-(Imidazol-4-yl)-2-oxopropyl phosphate + L-Glutamate (R03243, EC 2.6.1.9). Catalysed by histidinol-phosphate aminotransferase: JG540_04210, hisC (JG540_09850).
Step 8: L-Histidinol phosphate => L-Histidinol. L-Histidinol phosphate + H2O <=> L-Histidinol + Orthophosphate (R03013, EC 3.1.3.15). Catalysed by histidinol-phosphatase: hisN (JG540_07865).
Step 9: L-Histidinol => L-Histidinal. L-Histidinol + NAD+ <=> L-Histidinal + NADH + H+ (R03012, EC 1.1.1.23). Catalysed by histidinol dehydrogenase: hisD (JG540_04200).
Step 10: L-Histidinal => L-Histidine. L-Histidinal + H2O + NAD+ <=> L-Histidine + NADH + H+ (R01163, EC 1.1.1.23). Catalysed by histidinol dehydrogenase: hisD.

[Modules complete in this genome]
  Histidine biosynthesis, PRPP => histidine (M00026)
